One subsystem of AGORA2 Escherichia coli ERR2221227, a genome-scale metabolic model of Escherichia coli ERR2221227, version 2.01: 4 reactions and 3 genes.

1. Dimethylallyltranstransferase, EC 2.5.1.1
   Dimethylallyl diphosphate + Isopentenyl diphosphate => Geranyl diphosphate + Diphosphate  (cytosol)
   Genes: unknown gene and ERR2221227.contigs.RAST.CDS.2416 and unknown gene and ERR2221227.contigs.RAST.CDS.3325

2. Geranyltranstransferase, EC 2.5.1.10
   Geranyl diphosphate + Isopentenyl diphosphate => Farnesyl diphosphate + Diphosphate  (cytosol)
   Genes: unknown gene and ERR2221227.contigs.RAST.CDS.2416 and unknown gene and ERR2221227.contigs.RAST.CDS.3325

3. Farnesyltranstransferase, EC 2.5.1.29
   Farnesyl diphosphate + Isopentenyl diphosphate => 2-trans,6-trans,10-trans-geranylgeranyl diphosphate(3-) + Diphosphate  (cytosol)
   Genes: ERR2221227.contigs.RAST.CDS.3325

4. Farnesyltranstransferase (Trans, Trans, Cis-Geranylgeranyl Diphosphate-Generating), EC 2.5.1.-
   Farnesyl diphosphate + Isopentenyl diphosphate => Diphosphate + trans,trans,cis-Geranylgeranyl diphosphate  (cytosol)
   Genes: ERR2221227.contigs.RAST.CDS.3059

Genes: ERR2221227.contigs.RAST.CDS.2416, ERR2221227.contigs.RAST.CDS.3325, ERR2221227.contigs.RAST.CDS.3059

Subsystem: Cholesterol metabolism